Agmatine biosynthesis in Marinobacter algicola DG893

Class: Amine and polyamine biosynthesis. Proteins placed by automatic annotation (unreviewed entries).

Sub-pathway: agmatine from L-arginine
Step 1 of 1: arginine decarboxylase (EC 4.1.1.19). Genes: speA (MDG893_14595, A6F1Z3)
  L-arginine + H(+) = agmatine + CO2 [RHEA:17641]
